One subsystem of EMBL GEMs Methylococcus capsulatus str Bath, a genome-scale metabolic model of Methylococcus capsulatus str Bath: 24 reactions and 38 genes.
The model file names no subsystems; reactions are grouped by the subsystem or pathway that their identifiers have in BiGG, VMH, KEGG or MetaCyc, so a group may be only a fragment of its pathway.

1. Calcium transport via ABC system, EC 3.6.3.8
   ATP [cytosol] + H2O [cytosol] + Calcium [extracellular space] => ADP [cytosol] + Calcium [cytosol] + H+ [cytosol] + Phosphate [cytosol]
   Genes: WP_081423385.1

2. Cytochrome oxidase bd (ubiquinol-8: 2 protons)
   2 H+ [cytosol] + 0.5 O2 [cytosol] + Ubiquinol-8 [cytosol] => H2O [cytosol] + Ubiquinone-8 [cytosol] + 2 H+ [extracellular space]
   Genes: WP_010960399.1 and WP_010960400.1

3. Cytochrome oxidase bd (ubiquinol-8: 2 protons) (periplasm)
   2 H+ [cytosol] + 0.5 O2 [cytosol] + Ubiquinol-8 [cytosol] => H2O [cytosol] + Ubiquinone-8 [cytosol] + 2 H+ [periplasm]
   Genes: WP_010960399.1 and WP_010960400.1

4. Hydrogenase (ubiquinone-8: 2 protons)
   2 H+ [cytosol] + H2 [cytosol] + Ubiquinone-8 [cytosol] => Ubiquinol-8 [cytosol] + 2 H+ [extracellular space]
   Genes: WP_010959531.1 and WP_010959533.1 and WP_010959534.1

5. Hydrogenase (ubiquinone-8: 2 protons) (periplasm)
   2 H+ [cytosol] + H2 [cytosol] + Ubiquinone-8 [cytosol] => Ubiquinol-8 [cytosol] + 2 H+ [periplasm]
   Genes: WP_010959531.1 and WP_010959533.1 and WP_010959534.1

6. NADH dehydrogenase (ubiquinone-8 & 3 protons) (periplasm), EC 1.6.5.3
   4 H+ [cytosol] + NADH [cytosol] + Ubiquinone-8 [cytosol] => NAD+ [cytosol] + Ubiquinol-8 [cytosol] + 3 H+ [periplasm]
   Genes: WP_010960627.1 and WP_010960628.1 and WP_010960629.1 and WP_010960630.1 and WP_010960631.1 and WP_010960632.1 and WP_010960633.1 and WP_010960634.1 and WP_010960635.1 and WP_010960636.1 and WP_010960637.1 and WP_010960638.1 and WP_010960639.1

7. NADH dehydrogenase (ubiquinone-8 )
   H+ + NADH + Ubiquinone-8 => NAD+ + Ubiquinol-8  (cytosol)
   Genes: WP_010961166.1 or WP_041361130.1

8. NADPH Quinone Reductase (Ubiquinone-8)
   H+ + NADPH + Ubiquinone-8 => NADP+ + Ubiquinol-8  (cytosol)
   Genes: WP_010961989.1

9. NAD transhydrogenase, EC 1.6.1.3
   NAD+ + NADPH => NADH + NADP+  (cytosol)
   Genes: WP_010961970.1 and WP_010961971.1

10. Nitrite Reductase (NADH), EC 1.7.1.4
   5 H+ + 3 NADH + Nitrite => 2 H2O + 3 NAD+ + Ammonium  (cytosol)
   Genes: WP_010959936.1 and WP_010959937.1

11. QRr
   H+ + NADPH + Ubiquinone => NADP+ + Ubiquinol  (cytosol)
   Genes: WP_010961989.1

12. NAD(P) transhydrogenase, EC 1.6.1.1
   NADH [cytosol] + NADP+ [cytosol] + 2 H+ [extracellular space] => 2 H+ [cytosol] + NAD+ [cytosol] + NADPH [cytosol]
   Genes: WP_010961970.1 and WP_010961971.1

13. NAD(P) transhydrogenase (periplasm), EC 1.6.1.1
   NADH [cytosol] + NADP+ [cytosol] + 2 H+ [periplasm] => 2 H+ [cytosol] + NAD+ [cytosol] + NADPH [cytosol]
   Genes: WP_010961970.1 and WP_010961971.1

14. Thioredoxin reductase (NADPH), EC 1.8.1.9
   H+ + NADPH + Oxidized thioredoxin => NADP+ + Reduced thioredoxin  (cytosol)
   Genes: WP_010960952.1 or WP_010961373.1 or (WP_010959429.1 and WP_010960952.1) or (WP_010960952.1 and WP_010961373.1) or (WP_010960952.1 and WP_010961827.1)

15. CYO1b
   0.5 O2 + 2 Ferrocytochrome c C42H53FeN8O6S2 => H2O + 2 Ferricytochrome c  (cytosol)
   Genes: WP_010960199.1 and WP_010960200.1 and WP_010960202.1 and WP_010960203.1

16. CYO1 KT
   2 H+ [cytosol] + Ubiquinol-8 [cytosol] + 2 Ferricytochrome c [cytosol] => Ubiquinone-8 [cytosol] + 2 H+ [periplasm] + 2 Ferrocytochrome c C42H53FeN8O6S2 [cytosol]
   Genes: WP_010961206.1 and WP_010961207.1 and WP_010961208.1

17. Cytochrome oxidase bd (menaquinol-8: 2 protons) (periplasm)
   2 H+ [cytosol] + Menaquinol 8 [cytosol] + 0.5 O2 [cytosol] => H2O [cytosol] + Menaquinone 8 [cytosol] + 2 H+ [periplasm]
   Genes: WP_010960399.1 and WP_010960400.1

18. Hydrogenase (menaquinone8: 2 protons) (periplasm)
   2 H+ [cytosol] + H2 [cytosol] + Menaquinone 8 [cytosol] => Menaquinol 8 [cytosol] + 2 H+ [periplasm]
   Genes: WP_010959531.1 and WP_010959533.1 and WP_010959534.1

19. NADH dehydrogenase (menaquinone-8 & 0 protons)
   H+ + Menaquinone 8 + NADH => Menaquinol 8 + NAD+  (cytosol)
   Genes: WP_010961166.1 or WP_010961742.1

20. NADPH Quinone Reductase (Menaquinone-8)
   H+ + Menaquinone 8 + NADPH => Menaquinol 8 + NADP+  (cytosol)
   Genes: WP_010961742.1

21. Hydrogenase (Demethylmenaquinone-8: 2 protons), EC 1.18.99.1
   2-Demethylmenaquinone 8 [cytosol] + 2 H+ [cytosol] + H2 [cytosol] => 2-Demethylmenaquinol 8 [cytosol] + 2 H+ [extracellular space]
   Genes: WP_010959531.1 and WP_010959533.1 and WP_010959534.1

22. Tetrathionate Dehydrogenase Demethylmenaquinol 8 periplasm
   2-Demethylmenaquinol 8 [cytosol] + Tetrathionate [periplasm] => 2-Demethylmenaquinone 8 [cytosol] + 2 H+ [periplasm] + 2 Thiosulfate [periplasm]

23. Hydrogenase (Demethylmenaquinone-8: 2 protons) (periplasm), EC 1.18.99.1
   2-Demethylmenaquinone 8 [cytosol] + 2 H+ [cytosol] + H2 [cytosol] => 2-Demethylmenaquinol 8 [cytosol] + 2 H+ [periplasm]
   Genes: WP_010959531.1 and WP_010959533.1 and WP_010959534.1

24. NADH dehydrogenase (demethylmenaquinone-8 & 0 protons)
   2-Demethylmenaquinone 8 + H+ + NADH => 2-Demethylmenaquinol 8 + NAD+  (cytosol)
   Genes: WP_010961166.1

Genes: WP_081423385.1, WP_010960199.1, WP_010960200.1, WP_010960202.1, WP_010960203.1, WP_010961206.1, WP_010961207.1, WP_010961208.1, WP_010960399.1, WP_010960400.1, WP_010959531.1, WP_010959533.1, WP_010959534.1, WP_010961166.1, WP_010961742.1, WP_010960627.1, WP_010960628.1, WP_010960629.1, WP_010960630.1, WP_010960631.1, WP_010960632.1, WP_010960633.1, WP_010960634.1, WP_010960635.1, WP_010960636.1, WP_010960637.1, WP_010960638.1, WP_010960639.1, WP_041361130.1, WP_010961989.1, WP_010961970.1, WP_010961971.1, WP_010959936.1, WP_010959937.1, WP_010960952.1, WP_010961373.1, WP_010959429.1, WP_010961827.1

Subsystem: Oxidative Phosphorylation